A KEGG organism pathway
Organism: Lutra lutra (Eurasian river otter) (Eukaryotes > Animals > Mammals > Carnivora)
Projected from a reference pathway through KEGG orthologs, so not all of it need apply to this organism.

Genes
125078186: large subunit ribosomal protein L39e [K02924]
RPS13 (125078217): small subunit ribosomal protein S13e [K02953]
MRPL17 (125078224): large subunit ribosomal protein L17 [K02879]
RPLP2 (125078249): large subunit ribosomal protein LP2 [K02943]
MRPL16 (125078372): large subunit ribosomal protein L16 [K02878]
MRPL21 (125078399): large subunit ribosomal protein L21 [K02888]
MRPL48 (125078412): large subunit ribosomal protein L48 [K17429]
MRPL49 (125078685): large subunit ribosomal protein L49 [K17430]
FAU (125078686): small subunit ribosomal protein S30e [K02983]
MRPL23 (125078926): large subunit ribosomal protein L23 [K02892]
RPL27A (125078934): large subunit ribosomal protein L27Ae [K02900]
RPL29 (125079242): large subunit ribosomal protein L29e [K02905]
125079293: large subunit ribosomal protein L39e [K02924]
RPS3 (125079428): small subunit ribosomal protein S3e [K02985]
125079930: large subunit ribosomal protein L23e [K02894]
MRPL11 (125079997): large subunit ribosomal protein L11 [K02867]
125080055: small subunit ribosomal protein S8e [K02995]
125080407: large subunit ribosomal protein L23Ae [K02893]
125080491: small subunit ribosomal protein S3e [K02985]
MRPL32 (125080625): large subunit ribosomal protein L32 [K02911]
125080708: large subunit ribosomal protein L26e [K02898]
125080739: large subunit ribosomal protein L23Ae [K02893]
125080800: small subunit ribosomal protein S24e [K02974]
125080884: large subunit ribosomal protein L39e [K02924]
125081056: small subunit ribosomal protein S21e [K02971]
MRPS24 (125081104): small subunit ribosomal protein S24 [K17403]
MRPS33 (125081227): small subunit ribosomal protein S33 [K17411]
125081258: small subunit ribosomal protein S11 [K02948]
125081321: small subunit ribosomal protein S3Ae [K02984]
125081409: large subunit ribosomal protein L17e [K02880]
125081471: large subunit 5S ribosomal RNA [K01981]
125081646: large subunit ribosomal protein L26e [K02898]
125081655: large subunit ribosomal protein L39e [K02924]
RPLP0 (125081689): large subunit ribosomal protein LP0 [K02941]
RPL6 (125081917): large subunit ribosomal protein L6e [K02934]
UBA52 (125081993): ubiquitin-large subunit ribosomal protein L40e [K02927]
125082118: large subunit ribosomal protein L35Ae [K02917]
125082169: large subunit ribosomal protein L37e [K02922]
RPL17 (125082308): large subunit ribosomal protein L17e [K02880]
MRPL40 (125082356): large subunit ribosomal protein L40 [K17421]
RPL18A (125082358): large subunit ribosomal protein L18Ae [K02882]
125082386: large subunit ribosomal protein L30e [K02908]
125082450: large subunit ribosomal protein L32e [K02912]
125082619: large subunit ribosomal protein L32 [K02911]
MRPL34 (125082672): large subunit ribosomal protein L34 [K02914]
125082795: large subunit ribosomal protein L39e [K02924]
125082861: large subunit ribosomal protein L34e [K02915]
MRPS2 (125082922): small subunit ribosomal protein S2 [K02967]
125083121: large subunit ribosomal protein L35Ae [K02917]
125083125: large subunit ribosomal protein L26e [K02898]
125083142: large subunit ribosomal protein L39e [K02924]
MRPL50 (125083319): large subunit ribosomal protein L50 [K17431]
MRPL41 (125083348): large subunit ribosomal protein L41 [K17422]
RPL12 (125083408): large subunit ribosomal protein L12e [K02870]
RPL35 (125083441): large subunit ribosomal protein L35e [K02918]
125083445: large subunit ribosomal protein L11e [K02868]
125083464: large subunit ribosomal protein L35Ae [K02917]
125083727: large subunit ribosomal protein L37Ae [K02921]
125083841: small subunit ribosomal protein S36 [K17414]
RPL7A (125083861): large subunit ribosomal protein L7Ae [K02936]
RPS6 (125084112): small subunit ribosomal protein S6e [K02991]
125084432: large subunit ribosomal protein L9e [K02940]
125084552: large subunit ribosomal protein L21e [K02889]
125084646: small subunit ribosomal protein S20e [K02969]
MRPS16 (125084739): small subunit ribosomal protein S16 [K02959]
125084841: ubiquitin-40S ribosomal protein S27a [K02977]
RPS24 (125084935): small subunit ribosomal protein S24e [K02974]
125084983: large subunit ribosomal protein L30e [K02908]
125084994: large subunit ribosomal protein L23Ae [K02893]
MRPL4 (125085005): large subunit ribosomal protein L4 [K02926]
125085065: large subunit ribosomal protein L31e [K02910]
125085242: large subunit ribosomal protein L17e [K02880]
MRPL43 (125085262): large subunit ribosomal protein L43 [K17424]
125085302: large subunit 5S ribosomal RNA [K01981]
125085309: large subunit 5S ribosomal RNA [K01981]
125085320: large subunit 5S ribosomal RNA [K01981]
125085332: large subunit 5S ribosomal RNA [K01981]
125085388: large subunit 5S ribosomal RNA [K01981]
125085389: large subunit 5S ribosomal RNA [K01981]
125085392: large subunit 5S ribosomal RNA [K01981]
125085404: large subunit 5S ribosomal RNA [K01981]
DAP3 (125085471): small subunit ribosomal protein S29 [K17408]
125085559: large subunit ribosomal protein L32e [K02912]
125085595: large subunit ribosomal protein L11e [K02868]
RPS27 (125085662): small subunit ribosomal protein S27e [K02978]
MRPS14 (125085681): small subunit ribosomal protein S14 [K02954]
125085726: large subunit ribosomal protein L37Ae [K02921]
MRPL24 (125085743): large subunit ribosomal protein L24 [K02895]
125085776: large subunit ribosomal protein L37Ae [K02921]
125085831: small subunit ribosomal protein S24e [K02974]
125085924: small subunit ribosomal protein S27e [K02978]
RPS28 (125085927): small subunit ribosomal protein S28e [K02979]
125086056: large subunit ribosomal protein L35Ae [K02917]
125086179: small subunit ribosomal protein S26e [K02976]
RPL27 (125086793): large subunit ribosomal protein L27e [K02901]
MRPL54 (125086799): large subunit ribosomal protein L54 [K17435]
MRPL38 (125086921): large subunit ribosomal protein L38 [K17419]
RPL23A (125087055): large subunit ribosomal protein L23Ae [K02893]
MRPS7 (125087218): small subunit ribosomal protein S7 [K02992]
MRPL27 (125087249): large subunit ribosomal protein L27 [K02899]
RPL19 (125087306): large subunit ribosomal protein L19e [K02885]
RPL26 (125087309): large subunit ribosomal protein L26e [K02898]
125087453: large subunit ribosomal protein L21e [K02889]
125087679: large subunit ribosomal protein L35Ae [K02917]
125087729: large subunit ribosomal protein L35Ae [K02917]
RPL23 (125087747): large subunit ribosomal protein L23e [K02894]
MRPL45 (125087800): large subunit ribosomal protein L45 [K17426]
MRPL10 (125087851): large subunit ribosomal protein L10 [K02864]
RPL38 (125087898): large subunit ribosomal protein L38e [K02923]
MRPL12 (125087910): large subunit ribosomal protein L7/L12 [K02935]
MRPS23 (125087939): small subunit ribosomal protein S23 [K17402]
125088121: large subunit ribosomal protein L24e [K02896]
125088268: large subunit 5.8S ribosomal RNA [K01986]
125088269: small subunit 18S ribosomal RNA [K01979]
125088270: large subunit 28S/25S ribosomal RNA [K01982]
RPL36 (125088484): large subunit ribosomal protein L36e [K02920]
MRPS12 (125088503): small subunit ribosomal protein S12 [K02950]
RPS16 (125088526): small subunit ribosomal protein S16e [K02960]
RPL18 (125088652): large subunit ribosomal protein L18e [K02883]
RPL13 (125088744): large subunit ribosomal protein L13e [K02873]
RPS19 (125088806): small subunit ribosomal protein S19e [K02966]
RPS9 (125088844): small subunit ribosomal protein S9e [K02997]
RPS5 (125089032): small subunit ribosomal protein S5e [K02989]
125089036: large subunit ribosomal protein L37Ae [K02921]
RPL13A (125089054): large subunit ribosomal protein L13Ae [K02872]
RPL28 (125089135): large subunit ribosomal protein L28e [K02903]
RPS15 (125089215): small subunit ribosomal protein S15e [K02958]
125089230: large subunit ribosomal protein L23Ae [K02893]
125089325: large subunit ribosomal protein L6e [K02934]
125089764: large subunit ribosomal protein L23Ae [K02893]
RPS11 (125089883): small subunit ribosomal protein S11e [K02949]
125090499: small subunit ribosomal protein S29e [K02980]
RPS2 (125090503): small subunit ribosomal protein S2e [K02981]
125090711: large subunit ribosomal protein L39e [K02924]
MRPS17 (125090728): small subunit ribosomal protein S17 [K02961]
125090739: large subunit ribosomal protein L3e [K02925]
RPS15A (125090778): small subunit ribosomal protein S15Ae [K02957]
MRPL28 (125090863): large subunit ribosomal protein L28 [K02902]
125090981: large subunit ribosomal protein L7e [K02937]
RPL10 (125091328): large subunit ribosomal protein L10e [K02866]
RPL39 (125091363): large subunit ribosomal protein L39e [K02924]
RPL36A (125091609): large subunit ribosomal protein L44e [K02929]
125091802: small subunit ribosomal protein S27e [K02978]
125092059: small subunit ribosomal protein S24e [K02974]
125092067: large subunit ribosomal protein L37Ae [K02921]
RPS4X (125092090): small subunit ribosomal protein S4e [K02987]
125092101: large subunit ribosomal protein L36e [K02920]
125092182: small subunit ribosomal protein S20e [K02969]
125092202: large subunit ribosomal protein L35Ae [K02917]
125092272: small subunit ribosomal protein S27e [K02978]
125092450: large subunit ribosomal protein L37Ae [K02921]
125092462: large subunit 5S ribosomal RNA [K01981]
125092708: large subunit 5.8S ribosomal RNA [K01986]
125092710: small subunit 18S ribosomal RNA [K01979]
125092711: large subunit 28S/25S ribosomal RNA [K01982]
125092996: large subunit ribosomal protein L21e [K02889]
RPS3A (125093039): small subunit ribosomal protein S3Ae [K02984]
125093058: large subunit ribosomal protein L39e [K02924]
125093073: large subunit ribosomal protein L34e [K02915]
RPL34 (125093265): large subunit ribosomal protein L34e [K02915]
125093643: large subunit ribosomal protein L23Ae [K02893]
RPL9 (125093652): large subunit ribosomal protein L9e [K02940]
125093708: small subunit ribosomal protein S4e [K02987]
125093794: large subunit ribosomal protein L24e [K02896]
125093816: large subunit ribosomal protein L48 [K17429]
125093819: large subunit ribosomal protein L37Ae [K02921]
MRPL1 (125093888): large subunit ribosomal protein L1 [K02863]
MRPS18C (125093942): small subunit ribosomal protein S18 [K02963]
125093966: small subunit ribosomal protein S27e [K02978]
125093967: large subunit ribosomal protein L7e [K02937]
125094017: large subunit ribosomal protein L27Ae [K02900]
125094036: large subunit ribosomal protein L35Ae [K02917]
125094244: large subunit ribosomal protein L37Ae [K02921]
125094298: large subunit ribosomal protein L39e [K02924]
125094785: large subunit ribosomal protein L32e [K02912]
RPL37A (125095073): large subunit ribosomal protein L37Ae [K02921]
MRPL44 (125095130): large subunit ribosomal protein L44 [K17425; EC 3.1.26.-]
125095142: large subunit ribosomal protein L21e [K02889]
125095168: small subunit ribosomal protein S28e [K02979]
125095195: small subunit ribosomal protein S24e [K02974]
125095241: small subunit ribosomal protein S7e [K02993]
125095308: large subunit ribosomal protein L37Ae [K02921]
MRPL39 (125095322): large subunit ribosomal protein L39 [K17420]
125095347: large subunit ribosomal protein L39e [K02924]
125095508: large subunit ribosomal protein L39e [K02924]
125095513: large subunit ribosomal protein L32e [K02912]
125095853: large subunit ribosomal protein L23e [K02894]
RPL21 (125096223): large subunit ribosomal protein L21e [K02889]
125096268: large subunit ribosomal protein L18e [K02883]
MRPS31 (125096358): small subunit ribosomal protein S31 [K17410]
125096359: small subunit ribosomal protein S31 [K17410]
RPL24 (125096447): large subunit ribosomal protein L24e [K02896]
125096767: large subunit ribosomal protein L37Ae [K02921]
125096768: large subunit ribosomal protein L37Ae [K02921]
125096882: large subunit ribosomal protein L37Ae [K02921]
125096999: large subunit ribosomal protein L17e [K02880]
MRPL20 (125097056): large subunit ribosomal protein L20 [K02887]
MRPS28 (125097064): small subunit ribosomal protein S28 [K17407]
125097156: large subunit ribosomal protein L37Ae [K02921]
125097264: large subunit ribosomal protein L37Ae [K02921]
125097403: large subunit ribosomal protein L30e [K02908]
MRPL15 (125097546): large subunit ribosomal protein L15 [K02876]
RPL5 (125097589): 60S ribosomal protein L5 isoform X1 [K02932]
125097609: small subunit ribosomal protein S3Ae [K02984]
RPL7 (125097645): large subunit ribosomal protein L7e [K02937]
MRPS21 (125097659): small subunit ribosomal protein S21 [K02970]
RPL30 (125097809): large subunit ribosomal protein L30e [K02908]
125097999: large subunit ribosomal protein L42 [K17423]
125098018: large subunit ribosomal protein L21e [K02889]
125098078: small subunit ribosomal protein S27e [K02978]
125098169: large subunit ribosomal protein L37Ae [K02921]
MRPL13 (125098192): large subunit ribosomal protein L13 [K02871]
RPL8 (125098260): large subunit ribosomal protein L8e [K02938]
RPL22 (125098329): large subunit ribosomal protein L22e [K02891]
MRPL9 (125098336): large subunit ribosomal protein L9 [K02939]
125098464: large subunit ribosomal protein L32e [K02912]
RPS8 (125098500): small subunit ribosomal protein S8e [K02995]
RPL11 (125098505): large subunit ribosomal protein L11e [K02868]
MRPS15 (125098569): small subunit ribosomal protein S15 [K02956]
MRPL37 (125098904): large subunit ribosomal protein L37 [K17418]
RPS20 (125098911): small subunit ribosomal protein S20e [K02969]
125098922: small subunit ribosomal protein S12e [K02951]
125099030: large subunit ribosomal protein L9e [K02940]
125099105: large subunit ribosomal protein L37Ae [K02921]
125099109: small subunit ribosomal protein S24e [K02974]
125099122: large subunit ribosomal protein L23Ae [K02893]
125099188: small subunit ribosomal protein S24e [K02974]
MRPL55 (125099725): large subunit ribosomal protein L55 [K17436]
KGD4 (125099767): small subunit ribosomal protein S36 [K17414]
RACK1 (125099814): receptor of activated protein C kinase 1 [K14753]
125099959: large subunit ribosomal protein L39e [K02924]
RPL26L1 (125099964): large subunit ribosomal protein L26e [K02898]
125099980: large subunit ribosomal protein L17e [K02880]
125100030: large subunit ribosomal protein L18Ae [K02882]
125100156: large subunit ribosomal protein L23Ae [K02893]
RPL37 (125100165): large subunit ribosomal protein L37e [K02922]
125100166: ubiquitin-large subunit ribosomal protein L40e [K02927]
MRPS30 (125100222): small subunit ribosomal protein S30 [K17409]
125100262: large subunit ribosomal protein L21e [K02889]
RPL22L1 (125100284): large subunit ribosomal protein L22e [K02891]
125100319: small subunit ribosomal protein S4e [K02987]
125100322: large subunit ribosomal protein L39e [K02924]
MRPL36 (125100337): large subunit ribosomal protein L36 [K02919]
125100368: large subunit ribosomal protein L39e [K02924]
MRPL47 (125100689): large subunit ribosomal protein L47 [K17428]
RPS14 (125100713): small subunit ribosomal protein S14e [K02955]
MRPS27 (125100717): small subunit ribosomal protein S27 [K17406]
RPS23 (125100875): small subunit ribosomal protein S23e [K02973]
MRPL22 (125101023): large subunit ribosomal protein L22 [K02890]
125101127: small subunit ribosomal protein S4e [K02987]
125101147: small subunit ribosomal protein S31 [K17410]
125101722: large subunit ribosomal protein L18e [K02883]
MRPS18B (125101816): small subunit ribosomal protein S18b, mitochondrial [K16174]
MRPL18 (125101878): large subunit ribosomal protein L18 [K02881]
MRPL14 (125102098): large subunit ribosomal protein L14 [K02874]
125102202: small subunit ribosomal protein S19e [K02966]
MRPS18A (125102301): small subunit ribosomal protein S18 [K02963]
125102325: small subunit ribosomal protein S10e [K02947]
125102326: large subunit ribosomal protein L24e [K02896]
125102335: small subunit ribosomal protein S15Ae [K02957]
125102343: large subunit ribosomal protein L7e [K02937]
RPL10A (125102361): large subunit ribosomal protein L10Ae [K02865]
MRPL2 (125102378): large subunit ribosomal protein L2 [K02886]
125102625: large subunit ribosomal protein L27e [K02901]
RPS18 (125102665): small subunit ribosomal protein S18e [K02964]
125102696: large subunit ribosomal protein L13Ae [K02872]
MRPS10 (125102701): small subunit ribosomal protein S10 [K02946]
RPS12 (125102767): small subunit ribosomal protein S12e [K02951]
125102785: large subunit ribosomal protein L44e [K02929]
125102794: small subunit ribosomal protein S30e [K02983]
125102899: ubiquitin-large subunit ribosomal protein L40e [K02927]
RPL35A (125103001): large subunit ribosomal protein L35Ae [K02917]
125103071: large subunit ribosomal protein L4e [K02930]
125103126: large subunit ribosomal protein L26e [K02898]
125103187: large subunit ribosomal protein L10Ae [K02865]
RPS10 (125103251): small subunit ribosomal protein S10e [K02947]
125103295: large subunit ribosomal protein L17e [K02880]
RPL36AL (125103716): large subunit ribosomal protein L44e [K02929]
MRPS22 (125103861): small subunit ribosomal protein S22 [K17401]
125103870: small subunit ribosomal protein S15Ae [K02957]
125103900: small subunit ribosomal protein S14e [K02955]
MRPL52 (125104097): large subunit ribosomal protein L52 [K17433]
125104115: large subunit ribosomal protein LP1 [K02942]
RPLP1 (125104219): large subunit ribosomal protein LP1 [K02942]
125104291: large subunit ribosomal protein L31e [K02910]
MRPL3 (125104440): large subunit ribosomal protein L3 [K02906]
125104449: large subunit ribosomal protein L18Ae [K02882]
RPS17 (125104752): small subunit ribosomal protein S17e [K02962]
125104769: large subunit ribosomal protein L39e [K02924]
125104774: small subunit ribosomal protein S24e [K02974]
RPL10L (125104801): large subunit ribosomal protein L10e [K02866]
125104977: large subunit ribosomal protein L35Ae [K02917]
125105008: small subunit ribosomal protein S24e [K02974]
RPL15 (125105033): large subunit ribosomal protein L15e [K02877]
RPS29 (125105034): small subunit ribosomal protein S29e [K02980]
RSL24D1 (125105105): large subunit ribosomal protein L24e [K02896]
MRPL46 (125105125): large subunit ribosomal protein L46 [K17427]
MRPS11 (125105154): small subunit ribosomal protein S11 [K02948]
RPS27L (125105259): small subunit ribosomal protein S27e [K02978]
125105278: large subunit ribosomal protein L32e [K02912]
125105337: large subunit ribosomal protein L39e [K02924]
125105456: small subunit ribosomal protein SAe [K02998]
125105482: small subunit ribosomal protein S2e [K02981]
RPL4 (125105593): large subunit ribosomal protein L4e [K02930]
125105600: large subunit ribosomal protein L21e [K02889]
125105690: large subunit 5S ribosomal RNA [K01981]
125105794: large subunit 5S ribosomal RNA [K01981]
125106000: 60S ribosomal protein L5-like [K02932]
125106003: large subunit ribosomal protein L38e [K02923]
MRPL51 (125106112): large subunit ribosomal protein L51 [K17432]
RPL14 (125106155): large subunit ribosomal protein L14e [K02875]
RPSA (125106245): small subunit ribosomal protein SAe [K02998]
MRPS35 (125106392): small subunit ribosomal protein S35 [K17413]
RPS26 (125106524): small subunit ribosomal protein S26e [K02976]
125106678: large subunit ribosomal protein L23Ae [K02893]
125106745: large subunit ribosomal protein L36e [K02920]
125106936: large subunit ribosomal protein LP1 [K02942]
125106955: large subunit ribosomal protein L21e [K02889]
125107248: large subunit ribosomal protein L30e [K02908]
RPL3 (125107289): large subunit ribosomal protein L3e [K02925]
MRPL42 (125107480): large subunit ribosomal protein L42 [K17423]
125107627: large subunit ribosomal protein LP0 [K02941]
125107664: large subunit ribosomal protein L39e [K02924]
125107746: small subunit ribosomal protein S3Ae [K02984]
125107762: large subunit ribosomal protein L42 [K17423]
125107925: small subunit ribosomal protein S6 [K02990]
RPS7 (125108249): small subunit ribosomal protein S7e [K02993]
MRPS5 (125108289): small subunit ribosomal protein S5 [K02988]
MRPS25 (125108294): small subunit ribosomal protein S25 [K17404]
125108310: small subunit ribosomal protein S14e [K02955]
RPL31 (125108328): large subunit ribosomal protein L31e [K02910]
MRPL35 (125108340): large subunit ribosomal protein L35 [K02916]
RPL32 (125108429): large subunit ribosomal protein L32e [K02912]
MRPS26 (125108512): small subunit ribosomal protein S26 [K17405]
125108739: large subunit ribosomal protein L21e [K02889]
RPS27A (125108777): ubiquitin-40S ribosomal protein S27a [K02977]
125108825: small subunit ribosomal protein S15Ae [K02957]
MRPS9 (125108886): small subunit ribosomal protein S9 [K02996]
RPS21 (125108904): small subunit ribosomal protein S21e [K02971]
125108923: ubiquitin-large subunit ribosomal protein L40e [K02927]
125108948: large subunit ribosomal protein L21e [K02889]
125108963: large subunit ribosomal protein L23Ae [K02893]
MRPL53 (125109012): large subunit ribosomal protein L53 [K17434]
125109314: large subunit ribosomal protein L4e [K02930]
MRPL30 (125109358): large subunit ribosomal protein L30 [K02907]
MRPL33 (125109449): large subunit ribosomal protein L33 [K02913]
MRPL19 (125109490): large subunit ribosomal protein L19 [K02884]
125109584: large subunit ribosomal protein L39e [K02924]
125109739: large subunit ribosomal protein L37Ae [K02921]
125109785: small subunit ribosomal protein SAe [K02998]
125109921: large subunit ribosomal protein L23Ae [K02893]
125109970: large subunit ribosomal protein L23Ae [K02893]
RPS25 (125110324): small subunit ribosomal protein S25e [K02975]
MU594_mgr02 (71922400): 12S ribosomal RNA [K26191]
MU594_mgr01 (71922401): 16S ribosomal RNA [K26192]

The pathway described above: Ribosome - Lutra lutra (Eurasian river otter)
KEGG pathway llv03010
Class: Genetic Information Processing > Translation
